A KEGG organism pathway
Organism: Peromyscus leucopus (white-footed mouse) (Eukaryotes > Animals > Mammals > Rodents)
Genes are placed on KEGG's reference pathway by orthology. The organism may not use every step.

[Interactions and regulation (reference wiring, genes placed by orthology)]
- Nfs1 activates Mpst/Tst.
- Mpst/Tst activates Mocs3.
- Ctu1 activates Ctu2.
- Nfs1 activates Mocs3.
- Mocs2 binds Mocs3.

[Genes]
- Mpst (114694225): 3-mercaptopyruvate sulfurtransferase isoform X1 [K01011; EC 2.8.1.1, 2.8.1.2]
- Tst (114694226): thiosulfate sulfurtransferase [K01011; EC 2.8.1.1, 2.8.1.2]
- Mocs2 (114703734): molybdopterin synthase catalytic subunit [K03635; EC 2.8.1.12]
- Nfs1 (114706525): cysteine desulfurase [K04487; EC 2.8.1.7]
- Mocs3 (114692675): adenylyltransferase and sulfurtransferase [K11996; EC 2.7.7.80, 2.8.1.11]
- Ctu1 (114683941): cytoplasmic tRNA 2-thiolation protein 1 [K14168; EC 2.7.7.-]
- Ctu2 (114700971): cytoplasmic tRNA 2-thiolation protein 2 [K14169]

The pathway described above: Sulfur relay system - Peromyscus leucopus (white-footed mouse)
KEGG pathway pleu04122
Class: Genetic Information Processing > Folding, sorting and degradation

Ubiquitin and ubiquitin-like proteins (Ubls) are signalling messengers that control many cellular functions, such as cell proliferation, apoptosis, and DNA repair. It is suggested that Ub-protein modification evolved from prokaryotic sulfurtransfer systems. Molybdenum cofactor (Moco) and thiamin are sulfur-containing cofactors whose biosynthesis includes a key sulfur transfer step that uses unique sulfur carrier proteins, MoaD and ThiS. Ubiquitin, MoaD, and ThiS are all structurally related proteins whose C-termini are activated through adenylation by homologous E1-like enzymes. s2T biosynthesis may share similar chemistry with Moco and thiamin synthesis. In Saccharomyces cerevisiae, Urm1 and Uba4 function as part of a ubl protein conjugation system, though they have sequence homology to bacterial sulfur-transfer enzymes and the ability to function in sulfur transfer.
